Organism: Secale cereale
Source: MapMan bin assignment (PLAZA 5.0)

Genes assigned to this bin (1):
- GWHGASIY034667

MapMan bin: RNA processing > messenger ribonucleoparticle (mRNP) export > TREX-2 mRNP trafficking complex > component DSS1/Sem1
Identifier: 16.10.2.4
Parent bin: RNA processing > messenger ribonucleoparticle (mRNP) export > TREX-2 mRNP trafficking complex
